D-glucarate degradation in Bradyrhizobium icense

Class: Carbohydrate acid metabolism. Proteins placed by automatic annotation (unreviewed entries).

Sub-pathway: 2,5-dioxopentanoate from D-glucarate
Step 2 of 2: 5-dehydro-4-deoxyglucarate dehydratase (EC 4.2.1.41). Genes: LMTR13_13435 (A0A1B1UE59)
  5-dehydro-4-deoxy-D-glucarate + H(+) = 2,5-dioxopentanoate + CO2 + H2O [RHEA:24608]
